Arginine and proline metabolism in Bacteroides faecis ERR1204043
Subsystem of AGORA2 Bacteroides faecis ERR1204043, a genome-scale metabolic model of Bacteroides faecis ERR1204043, version 2.01. It holds 19 reactions and 17 genes.

1. 5-deoxyadenosine nuclosidase
   5-Deoxyadenosine + H2O → 5-deoxyribose + Adenine  (cytosol)

2. acetylglutamate kinase, EC 2.7.2.8
   N-acetyl-L-glutamate(2-) + ATP → N-acetyl-L-gamma-glutamyl phosphate(3-) + ADP  (cytosol)
   Genes: ERR1204043.contigs.RAST.CDS.1794

3. N-acetylornithine carbamoyltransferase, EC 2.1.3.9
   N(2)-acetyl-L-ornithine + Carbamoyl phosphate → N-Acetyl-L-citrulline + phosphate  (cytosol)
   Genes: ERR1204043.contigs.RAST.CDS.5274

4. acetylornithine transaminase, EC 2.6.1.11
   N(2)-acetyl-L-ornithine + 2-Oxoglutarate ⇌ 2-acetamido-5-oxopentanoate + L-glutamate  (cytosol)
   Genes: ERR1204043.contigs.RAST.CDS.5237

5. glutamate 5-kinase, EC 2.7.2.11
   ATP + L-glutamate → ADP + L-Glutamate 5-phosphate  (cytosol)
   Genes: ERR1204043.contigs.RAST.CDS.5272

6. Glutamate-5-semialdehyde dehydrogenase, reversible, EC 1.2.1.41
   L-Glutamate 5-phosphate + H+ + NADPH ⇌ L-Glutamate 5-semialdehyde + NADP+ + phosphate  (cytosol)
   Genes: ERR1204043.contigs.RAST.CDS.5273

7. amidase, EC 3.5.1.4
   4-Guanidinobutanamide + H2O → 4-Guanidinobutanoate + Ammonium  (cytosol)
   Genes: ERR1204043.contigs.RAST.CDS.3132

8. amidase, EC 3.5.1.4
   H2O + 2-Phenylacetamide → Ammonium + phenylacetate  (cytosol)
   Genes: ERR1204043.contigs.RAST.CDS.3132

9. amidase, EC 3.5.1.4
   Acetamide + H2O → Acetate + Ammonium  (cytosol)
   Genes: ERR1204043.contigs.RAST.CDS.3132

10. amidase, EC 3.5.1.4
   Acrylamide + H2O → acrylate + Ammonium  (cytosol)
   Genes: ERR1204043.contigs.RAST.CDS.3132

11. arginine decarboxylase, EC 4.1.1.19
   L-arginine + H+ → agmatinium(2+) + CO2  (cytosol)
   Genes: ERR1204043.contigs.RAST.CDS.1793

12. Agmantine deiminase, EC 3.5.3.12
   agmatinium(2+) + H2O → N-Carbamoylputrescine + Ammonium  (cytosol)
   Genes: ERR1204043.contigs.RAST.CDS.3131

13. L-Erythro-4-Hydroxyglutamate:2-Oxoglutarate Aminotransferase, EC 2.6.1.1
   2-Oxoglutarate + erythro-4-hydroxy-L-glutamate(1-) → 4-hydroxy-2-oxoglutarate(2-) + L-glutamate  (cytosol)
   Genes: ERR1204043.contigs.RAST.CDS.1966 or ERR1204043.contigs.RAST.CDS.998 or ERR1204043.contigs.RAST.CDS.971 or ERR1204043.contigs.RAST.CDS.4872 or ERR1204043.contigs.RAST.CDS.2089

14. 2-dehydro-3-deoxy-phosphogluconate aldolase, EC 4.1.2.14
   4-hydroxy-2-oxoglutarate(2-) ⇌ glyoxylate + Pyruvate  (cytosol)
   Genes: ERR1204043.contigs.RAST.CDS.3940 and ERR1204043.contigs.RAST.CDS.3940

15. methylthioadenosine nucleosidase, EC 3.2.2.16
   5-Methylthioadenosine + H2O → 5-Methylthio-D-ribose + Adenine  (cytosol)
   Genes: ERR1204043.contigs.RAST.CDS.203 and ERR1204043.contigs.RAST.CDS.203

16. L-ProlineNADP+ 5-oxidoreductase, EC 1.5.1.2
   NADP+ + L-proline ⇌ 1-Pyrroline-5-carboxylate + 2 H+ + NADPH  (cytosol)
   Genes: ERR1204043.contigs.RAST.CDS.5238

17. L-ProlineNAD+ 5-Oxidoreductase, EC 1.5.1.2, 1.5.99.8
   NAD+ + L-proline → 1-Pyrroline-5-carboxylate + 2 H+ + NADH  (cytosol)
   Genes: ERR1204043.contigs.RAST.CDS.5238

18. Proline Dehydrogenase, EC 1.5.-.-, 1.5.99.8
   FAD + L-proline → 1-Pyrroline-5-carboxylate + FADH2 + H+  (cytosol)
   Genes: ERR1204043.contigs.RAST.CDS.4157

19. Proline dehydrogenase (trans-4-Hydroxy-L-proline), EC 1.5.99.8
   trans-4-hydroxy-L-proline + FAD ⇌ L-1-Pyrroline-3-hydroxy-5-carboxylate + FADH2 + H+  (cytosol)
   Genes: ERR1204043.contigs.RAST.CDS.4157